# Paenibacillus sp. FA6

Carbohydrate-active enzymes of this genome, by CAZy family (locus or protein name [GenBank protein]).
Taxonomy ID: 3413029
Lineage: cellular organisms; Bacteria; Bacillati; Bacillota; Bacilli; Caryophanales; Paenibacillaceae; Paenibacillus; unclassified Paenibacillus
Glycoside Hydrolases (GH) in 172 proteins; GlycosylTransferases (GT) in 54 proteins; Polysaccharide Lyases (PL) in 12 proteins; Carbohydrate Esterases (CE) in 24 proteins; Auxiliary Activitys (AA) in 1 proteins; Carbohydrate-Binding Modules (CBM) in 44 proteins

GH2 (11): ACP8HI_04120 [XYC41964.1]; ACP8HI_18225 [XYC39688.1]; ACP8HI_24540 [XYC40814.1]; ACP8HI_20260 [XYC40060.1]; ACP8HI_04035 [XYC41948.1]; ACP8HI_08945 [XYC42854.1]; ACP8HI_07855 [XYC42655.1]; ACP8HI_23645 [XYC40650.1]; ACP8HI_03155 (fragment) [XYC41789.1]; ACP8HI_19105 [XYC39848.1]; ACP8HI_20750 (fragment) [XYC40137.1]
GH3 (10): ACP8HI_23475 [XYC40618.1]; ACP8HI_04020 [XYC41946.1]; ACP8HI_06880 (NagZ) [XYC42479.1]; ACP8HI_09275 [XYC42917.1]; ACP8HI_16895 [XYC39453.1]; ACP8HI_23995 [XYC40712.1]; ACP8HI_17815 [XYC39613.1]; ACP8HI_18425 [XYC39724.1]; ACP8HI_16225 [XYC39331.1]; ACP8HI_04025 [XYC41947.1]
GH3+CBM6 (1): ACP8HI_24645 [XYC44090.1]
GH4 (5): ACP8HI_16970 [XYC39468.1]; ACP8HI_23470 [XYC40617.1]; ACP8HI_17535 [XYC43993.1]; ACP8HI_23300 [XYC40588.1]; ACP8HI_14995 [XYC39114.1]
GH5 (3): ACP8HI_07565 [XYC42603.1]; ACP8HI_03740 [XYC43805.1]; ACP8HI_17720 [XYC39594.1]
GH5+CBM46 (1): ACP8HI_06430 [XYC42394.1]
GH6+CBM3 (1): ACP8HI_05285 [XYC42182.1]
GH8 (2): ACP8HI_21215 [XYC40224.1]; ACP8HI_20190 [XYC40049.1]
GH10 (1): ACP8HI_24075 [XYC40727.1]
GH11 (1): ACP8HI_06310 [XYC42373.1]
GH13 (4): ACP8HI_19745 [XYC44021.1]; ACP8HI_24270 [XYC40763.1]; ACP8HI_15050 (PulA) [XYC39125.1]; ACP8HI_03755 [XYC43806.1]
GH16 (2): ACP8HI_22875 [XYC40509.1]; ACP8HI_20755 [XYC40138.1]
GH16+CBM13 (1): ACP8HI_10335 [XYC43884.1]
GH16+CBM56 (1): ACP8HI_22905 [XYC40515.1]
GH18 (4): ACP8HI_00890 [XYC41381.1]; ACP8HI_06790 [XYC42463.1]; ACP8HI_19155 [XYC44013.1]; ACP8HI_26945 [XYC44123.1]
GH20 (2): ACP8HI_24025 (fragment) [XYC40718.1]; ACP8HI_00945 [XYC41392.1]
GH23 (2): ACP8HI_02855 [XYC41735.1]; ACP8HI_14035 [XYC43759.1]
GH25 (1): ACP8HI_19495 [XYC39920.1]
GH28 (3): ACP8HI_03040 [XYC41768.1]; ACP8HI_20255 (fragment) [XYC40059.1]; ACP8HI_20275 [XYC40063.1]
GH28+CBM13 (2): ACP8HI_20250 (fragment) [XYC44029.1]; ACP8HI_20270 [XYC40062.1]
GH29 (2): ACP8HI_23135 [XYC40557.1]; ACP8HI_18320 [XYC39706.1]
GH30 (2): ACP8HI_21275 [XYC40236.1]; ACP8HI_26465 [XYC41145.1]
GH31 (2): ACP8HI_22860 [XYC40506.1]; ACP8HI_04945 (YicI) [XYC42118.1]
GH32 (2): ACP8HI_19920 [XYC44023.1]; ACP8HI_06845 [XYC42474.1]
GH35 (4): ACP8HI_18315 [XYC39705.1]; ACP8HI_26460 [XYC41144.1]; ACP8HI_26470 [XYC41146.1]; ACP8HI_17655 [XYC39582.1]
GH36 (4): ACP8HI_18720 [XYC44009.1]; ACP8HI_17385 [XYC39537.1]; ACP8HI_18700 [XYC39774.1]; ACP8HI_17730 [XYC39596.1]
GH38 (5): ACP8HI_17860 [XYC39622.1]; ACP8HI_24015 [XYC40716.1]; ACP8HI_17965 [XYC39641.1]; ACP8HI_10720 [XYC43177.1]; ACP8HI_24000 [XYC40713.1]
GH39 (1): ACP8HI_06170 [XYC42347.1]
GH42 (3): ACP8HI_01075 [XYC41417.1]; ACP8HI_05315 [XYC42188.1]; ACP8HI_04205 [XYC41980.1]
GH43 (4): ACP8HI_17925 [XYC39635.1]; ACP8HI_16755 [XYC39427.1]; ACP8HI_06615 [XYC42429.1]; ACP8HI_20625 [XYC40122.1]
GH43+CBM35 (1): ACP8HI_07020 [XYC42504.1]
GH43+CBM91 (7): ACP8HI_13130 [XYC43607.1]; ACP8HI_09305 [XYC42923.1]; ACP8HI_03055 [XYC41769.1]; ACP8HI_08995 [XYC42863.1]; ACP8HI_24085 [XYC40729.1]; ACP8HI_08985 [XYC42861.1]; ACP8HI_13160 [XYC43613.1]
GH46 (1): ACP8HI_20200 (fragment) [XYC40051.1]
GH51 (3): ACP8HI_13205 [XYC43619.1]; ACP8HI_19020 [XYC39832.1]; ACP8HI_19660 [XYC39950.1]
GH53 (2): ACP8HI_18650 [XYC39764.1]; ACP8HI_09555 [XYC42966.1]
GH65 (3): ACP8HI_19760 [XYC39969.1]; ACP8HI_24820 [XYC40867.1]; ACP8HI_23780 [XYC44078.1]
GH67 (2): ACP8HI_24080 [XYC40728.1]; ACP8HI_26390 (fragment) [XYC41131.1]
GH68 (1): ACP8HI_19925 [XYC40000.1]
GH73 (1): ACP8HI_17545 [XYC39564.1]
GH76 (2): ACP8HI_01975 [XYC41579.1]; ACP8HI_01970 [XYC41578.1]
GH76+CBM35 (1): ACP8HI_01965 [XYC41577.1]
GH88 (7): ACP8HI_06575 [XYC42421.1]; ACP8HI_24680 [XYC40840.1]; ACP8HI_13210 [XYC43927.1]; ACP8HI_18355 [XYC39711.1]; ACP8HI_23130 [XYC40556.1]; ACP8HI_06925 [XYC42488.1]; ACP8HI_23650 [XYC44074.1]
GH94 (2): ACP8HI_16900 [XYC39454.1]; ACP8HI_16170 [XYC39321.1]
GH95 (8): ACP8HI_18360 [XYC39712.1]; ACP8HI_26640 [XYC41177.1]; ACP8HI_23095 [XYC40550.1]; ACP8HI_06745 [XYC42454.1]; ACP8HI_18780 [XYC39789.1]; ACP8HI_04755 [XYC42082.1]; ACP8HI_18755 [XYC39784.1]; ACP8HI_17930 [XYC39636.1]
GH105 (8): ACP8HI_11405 (fragment) [XYC43296.1]; ACP8HI_04730 [XYC42077.1]; ACP8HI_03035 [XYC41767.1]; ACP8HI_06180 [XYC42349.1]; ACP8HI_00325 [XYC41280.1]; ACP8HI_24385 [XYC40785.1]; ACP8HI_04750 [XYC42081.1]; ACP8HI_19190 [XYC39863.1]
GH105+CE12 (1): ACP8HI_19160 [XYC39858.1]
GH106 (1): ACP8HI_13030 [XYC43588.1]
GH110 (1): ACP8HI_08270 (fragment) [XYC42729.1]
GH112 (1): ACP8HI_21385 (GnpA) [XYC40255.1]
GH115 (2): ACP8HI_20240 [XYC40057.1]; ACP8HI_24045 [XYC40722.1]
GH117 (3): ACP8HI_01935 [XYC41571.1]; ACP8HI_18310 [XYC39704.1]; ACP8HI_23125 (fragment) [XYC40555.1]
GH123 (1): ACP8HI_17665 [XYC39584.1]
GH125 (2): ACP8HI_24005 [XYC40714.1]; ACP8HI_01945 [XYC41573.1]
GH127 (2): ACP8HI_05295 [XYC42184.1]; ACP8HI_03230 [XYC41803.1]
GH130 (5): ACP8HI_24010 [XYC40715.1]; ACP8HI_20160 [XYC40043.1]; ACP8HI_19040 [XYC39836.1]; ACP8HI_24530 [XYC40812.1]; ACP8HI_11030 [XYC43235.1]
GH136 (1): ACP8HI_24665 [XYC40837.1]
GH146 (1): ACP8HI_13215 [XYC43620.1]
GH151 (1): ACP8HI_18790 [XYC39791.1]
GH154 (2): ACP8HI_24685 [XYC40841.1]; ACP8HI_06580 [XYC42422.1]
GH161 (1): ACP8HI_20115 [XYC40035.1]
GH171 (1): ACP8HI_23345 [XYC40597.1]
GHnc (1): ACP8HI_06610 [XYC42428.1]
GT2 (11): ACP8HI_25635 [XYC41018.1]; ACP8HI_05180 [XYC42164.1]; ACP8HI_02070 [XYC41595.1]; ACP8HI_15795 [XYC39248.1]; ACP8HI_16675 [XYC39412.1]; ACP8HI_25630 [XYC41017.1]; ACP8HI_18130 [XYC39670.1]; ACP8HI_25295 [XYC40953.1]; ACP8HI_23070 [XYC40545.1]; ACP8HI_25600 [XYC41011.1]; ACP8HI_25250 (fragment) [XYC40945.1]
GT2+GT2 (1): ACP8HI_25570 [XYC41005.1]
GT4 (17): ACP8HI_24445 [XYC40797.1]; ACP8HI_24355 [XYC40779.1]; ACP8HI_18135 [XYC39671.1]; ACP8HI_24240 (PelF) [XYC40758.1]; ACP8HI_19565 (fragment) [XYC39933.1]; ACP8HI_15775 [XYC39245.1]; ACP8HI_04155 [XYC41970.1]; ACP8HI_15790 (fragment) [XYC43968.1]; ACP8HI_03135 [XYC41785.1]; ACP8HI_18140 [XYC39672.1]; ACP8HI_11665 (BshA) [XYC43344.1]; ACP8HI_02050 [XYC41592.1]; ACP8HI_10435 [XYC43126.1]; ACP8HI_18120 [XYC39668.1]; ACP8HI_02035 [XYC41589.1]; ACP8HI_03690 [XYC41888.1]; ACP8HI_02045 [XYC41591.1]
GT4+GT2 (1): ACP8HI_15780 [XYC39246.1]
GT5 (1): ACP8HI_09775 (GlgA) [XYC43007.1]
GT26 (1): ACP8HI_25115 [XYC40919.1]
GT28 (5): ACP8HI_18190 [XYC39681.1]; ACP8HI_13865 (MurG) [XYC43943.1]; ACP8HI_23180 [XYC40565.1]; ACP8HI_16685 [XYC39414.1]; ACP8HI_19860 [XYC39988.1]
GT35 (2): ACP8HI_01440 (GlgP) [XYC41483.1]; ACP8HI_05210 [XYC42169.1]
GT51 (3): ACP8HI_13125 [XYC43606.1]; ACP8HI_10155 [XYC43079.1]; ACP8HI_21950 [XYC40345.1]
GT108 (2): ACP8HI_19045 [XYC39837.1]; ACP8HI_11005 [XYC43230.1]
GT119 (5): ACP8HI_13870 (SpovE) [XYC43728.1]; ACP8HI_24950 [XYC40890.1]; ACP8HI_13085 (FtsW) [XYC43925.1]; ACP8HI_08130 [XYC42703.1]; ACP8HI_08125 (FtsW) [XYC42702.1]
GTnc (2): ACP8HI_04175 [XYC41974.1]; ACP8HI_02065 [XYC41594.1]
GTnc+GT2 (1): ACP8HI_05175 [XYC42163.1]
PL1+CBM108 (1): ACP8HI_01700 [XYC41529.1]
PL1+CBM108+CE8 (1): ACP8HI_17845 [XYC39619.1]
PL3 (1): ACP8HI_02295 [XYC41628.1]
PL9 (2): ACP8HI_24220 [XYC40754.1]; ACP8HI_09695 [XYC42993.1]
PL12 (1): ACP8HI_18350 [XYC39710.1]
PL33 (1): ACP8HI_24930 [XYC40886.1]
PL35 (1): ACP8HI_04075 [XYC41956.1]
PLnc (2): ACP8HI_13225 [XYC43622.1]; ACP8HI_04145 [XYC41968.1]
CE4 (11): ACP8HI_05835 [XYC42288.1]; ACP8HI_01335 [XYC41463.1]; ACP8HI_11990 [XYC43407.1]; ACP8HI_09755 [XYC43003.1]; ACP8HI_01145 [XYC41428.1]; ACP8HI_16220 [XYC39330.1]; ACP8HI_26100 (PdaB) [XYC41100.1]; ACP8HI_05235 (PdaA) [XYC42174.1]; ACP8HI_00365 [XYC41286.1]; ACP8HI_15120 [XYC39139.1]; ACP8HI_26335 [XYC41124.1]
CE7 (1): ACP8HI_20745 [XYC40136.1]
CE8 (2): ACP8HI_03030 [XYC41766.1]; ACP8HI_03050 [XYC43798.1]
CE9 (2): ACP8HI_18385 [XYC39716.1]; ACP8HI_23865 (NagA) [XYC40688.1]
CE12 (2): ACP8HI_03005 [XYC41761.1]; ACP8HI_00320 [XYC41279.1]
CE12+PL11 (1): ACP8HI_11265 [XYC43274.1]
CE14 (1): ACP8HI_11670 (Bshb1) [XYC43345.1]
CEnc (1): ACP8HI_09170 [XYC42896.1]
CEnc+CBM22+CBM22+CBM22+GH10+CBM9 (1): ACP8HI_21220 [XYC40225.1]
AA10+CBM12 (1): ACP8HI_10805 [XYC43192.1]
CBM12+GH18 (1): ACP8HI_20975 [XYC40180.1]
CBM25+CBM25 (1): ACP8HI_09355 (fragment) [XYC43870.1]
CBM32 (1): ACP8HI_02900 [XYC43796.1]
CBM32+CBM32+CBM32+CBM32+GH2+CBM51 (1): ACP8HI_01925 [XYC41569.1]
CBM32+GH53+CBM32 (1): ACP8HI_07040 [XYC42508.1]
CBM34+GH13 (1): ACP8HI_19720 [XYC39962.1]
CBM35+GH26 (1): ACP8HI_17445 [XYC43990.1]
CBM35+GH36 (1): ACP8HI_18695 [XYC39773.1]
CBM41+CBM48+GH13+CBM41+GH13 (1): ACP8HI_01130 [XYC41425.1]
CBM48+GH13 (1): ACP8HI_09780 (GlgB) [XYC43008.1]
CBM50 (5): ACP8HI_22680 [XYC40473.1]; ACP8HI_15585 [XYC39211.1]; ACP8HI_09760 [XYC43004.1]; ACP8HI_04515 [XYC42039.1]; ACP8HI_10100 [XYC43069.1]
CBM50+CBM50 (2): ACP8HI_03395 [XYC41833.1]; ACP8HI_15460 [XYC39186.1]
CBM54 (1): ACP8HI_12415 [XYC43481.1]
CBM96+CBM96+PLnc (1): ACP8HI_13255 [XYC43627.1]
CBMnc (1): ACP8HI_17935 [XYC39637.1]
CBMnc+CBMnc+CBMnc (1): ACP8HI_17230 [XYC39516.1]